Organism: Cucumis melo

Inferred computationally, by protein orthology, from the curated rice pathway; names of forms and residue numbers follow that pathway's proteins.

Steps (the source gives no order):

1. isochorismate synthase, plastid
Reaction: CRSM => isochorismate
Location: plastid stroma
Catalysed by: Homologues of isochorismate synthase 1 (LOC_OS09G19734.1), isochorismate synthase activity (EC 5.4.4.2)
Where:
  CRSM = chorismic acid
  isochorismate = isochorismic acid
  Homologues of isochorismate synthase 1 (LOC_OS09G19734.1) = any of LOC103487026, MELO3C019776.2

2. 4-(2'-carboxyphenyl)-4-oxobutyryl-CoA->coenzyme A+1,4-dihydroxy-2-naphthoate
Reaction: 4-(2'-carboxyphenyl)-4-oxobutyryl-CoA [cytoplasm] => CoA-SH [plastid stroma] + 1,4-dihydroxy-2-naphthoate [plastid stroma]
Catalysed by: LOC103489003 [plastid stroma]
Where:
  CoA-SH = coenzyme A(4-)
  1,4-dihydroxy-2-naphthoate = 1,4-dihydroxy-2-naphthoic acid

Participating genes (3): LOC103487026, LOC103489003, MELO3C019776.2

These steps make up the pathway: Phylloquinone biosynthesis
Plant Reactome R-CML-1119498; GO: phylloquinone biosynthetic process (GO:0042372)

Part of: Cofactor biosyntheses